Amino acid metabolism > biosynthesis > aspartate family > asparagine
Spirodela polyrhiza, MapMan bin assignment (PLAZA 5.0)

Identifier: 4.1.2.1
Parent bin: Amino acid metabolism > biosynthesis > aspartate family
Child terms with annotated genes: Amino acid metabolism > biosynthesis > aspartate family > asparagine > glutamine-dependent asparagine synthetase (2); Amino acid metabolism > biosynthesis > aspartate family > asparagine > L-asparaginase (2); Amino acid metabolism > biosynthesis > aspartate family > asparagine > asparagine aminotransaminase (1); Amino acid metabolism > biosynthesis > aspartate family > asparagine > omega-amidase (1)

Amino acid metabolism > biosynthesis > aspartate family > asparagine > glutamine-dependent asparagine synthetase (2):
- Spipo23G0036600
- Spipo2G0042500

Amino acid metabolism > biosynthesis > aspartate family > asparagine > L-asparaginase (2):
- Spipo26G0000200
- Spipo5G0023900

Amino acid metabolism > biosynthesis > aspartate family > asparagine > asparagine aminotransaminase (1):
- Spipo3G0055400

Amino acid metabolism > biosynthesis > aspartate family > asparagine > omega-amidase (1):
Spipo4G0001600
